Organism: Arabidopsis thaliana
Source: MapMan bin assignment (MapMan store resource 532)

Cysteine desulfurase (1):
NFS1

Scaffold protein (3):
- ISU1 (SufE/NifU family protein)
- ISU2 (ISCU-like 2)
- ISU3 (ISCU-like 3)

Frataxin (1):
- FH (frataxin-like protein)

Factor (1):
- AT5G61220 (LYR family of Fe/S cluster biogenesis protein)

Adrenodoxin (2):
- MFDX2 (MITOCHONDRIAL FERREDOXIN 2)
- MFDX1 (mitochondrial ferredoxin 1)

Adrenodoxin oxidoreductase (1):
AT4G32360

Glutaredoxin maturation factor (1):
- GRX4 (glutaredoxin 4)

Redox-dependent regulator (1):
AT5G17560

MapMan bin: Coenzyme metabolism > iron-sulfur cluster assembly machinery > mitochondrial ISC system > assembly phase
Identifier: 7.11.2.1
Parent bin: Coenzyme metabolism > iron-sulfur cluster assembly machinery > mitochondrial ISC system
Child terms with annotated genes: Coenzyme metabolism > iron-sulfur cluster assembly machinery > mitochondrial ISC system > assembly phase > cysteine desulfurase (NFS1) (1); Coenzyme metabolism > iron-sulfur cluster assembly machinery > mitochondrial ISC system > assembly phase > scaffold protein (ISU) (3); Coenzyme metabolism > iron-sulfur cluster assembly machinery > mitochondrial ISC system > assembly phase > frataxin (1); Coenzyme metabolism > iron-sulfur cluster assembly machinery > mitochondrial ISC system > assembly phase > assembly factor (ISD11) (1); Coenzyme metabolism > iron-sulfur cluster assembly machinery > mitochondrial ISC system > assembly phase > adrenodoxin (FDX) (2); Coenzyme metabolism > iron-sulfur cluster assembly machinery > mitochondrial ISC system > assembly phase > adrenodoxin oxidoreductase (FDXR) (1); Coenzyme metabolism > iron-sulfur cluster assembly machinery > mitochondrial ISC system > assembly phase > glutaredoxin maturation factor (GRXS15) (1); Coenzyme metabolism > iron-sulfur cluster assembly machinery > mitochondrial ISC system > assembly phase > redox-dependent regulator (BolA4) (1)
